Organism: Fragaria vesca
Source: MapMan bin assignment (PLAZA 5.0)

O-acetyltransferase (2):
FvH4_3g06190 FvH4_4g20470

O-acetyltransferase (6):
FvH4_6g11230, FvH4_7g25160, FvH4_6g10730, FvH4_3g18650, FvH4_7g24620, FvH4_6g10720

Glucuronoxylan 4-O-methyltransferase (2):
FvH4_5g28110, FvH4_5g32940

Endo-beta-1,4-xylanase (1):
FvH4_2g32390

MapMan bin: Cell wall organisation > hemicellulose > xylan > modification and degradation
Identifier: 21.2.2.2
Parent bin: Cell wall organisation > hemicellulose > xylan
Child terms with annotated genes: Cell wall organisation > hemicellulose > xylan > modification and degradation > O-acetyltransferase (RWA) (2); Cell wall organisation > hemicellulose > xylan > modification and degradation > xylan O-acetyltransferase (XOAT) (6); Cell wall organisation > hemicellulose > xylan > modification and degradation > glucuronoxylan 4-O-methyltransferase (2); Cell wall organisation > hemicellulose > xylan > modification and degradation > endo-beta-1,4-xylanase (1)
